A KEGG organism pathway
Organism: Ornithorhynchus anatinus (platypus) (Eukaryotes > Animals > Mammals > Monotremata)
Genes are placed on KEGG's reference pathway by orthology. The organism may not use every step.

Interactions and regulation (reference wiring, genes placed by orthology)
* Methanearsonous acid inhibits SDHA group (SDHA, SDHB, SDHC, SDHD) and COX3 group (COX3, COX1, COX2, COX7A2L, 100076685 [COX4], 114806037 [COX4], 100081055 [COX5A], 100091270 [COX5B], 100079440 [COX6A], 114809040 [COX6A], 114809154 [COX6A], 100089037 [COX6B], 100074669 [COX6C], 100076020 [COX7A], 100091416 [COX7A], 114811991 [COX7A], 100073487 [COX7B], 100077093 [COX7C], 100085791 [COX7C]).
* Dimethylarsinous acid inhibits SDHA group.
* Cadmium inhibits CYTB group (CYTB, UQCRC1, UQCR11, 100074926 [UQCRFS1], 100091556 [CYC1], 107546954 [CYC1], 100077249 [QCR2], 114818207 [QCR6], 100073821 [QCR7], 100080559 [QCR8], 100088975 [QCR9]).
* Cadmium indirectly represses expression of SOD1.
* DDT indirectly inhibits SOD1.
* Lead inhibits SOD1 and CAT.
* Benzo[a]pyrene activates AHR/100083243 [AHR].
* AHR/100083243 [AHR] induces expression of CYP1A1 and CYP1B1.
* 2,3,7,8-Tetrachlorodibenzodioxin activates AHR/100083243 [AHR].
* 2,2',4,4'-Tetrabromodiphenyl ether indirectly induces expression of the complex of NOX4 + 100084242 [CYBA].
* The complex of NOX4 + 100084242 [CYBA] activates Superoxide.
* 4-(N-Nitrosomethylamino)-1-(3-pyridyl)-1-butanone indirectly induces expression of the complex of 100084242 [CYBA] + NCF1 + NCF2 + CYBB.
* The complex of 100084242 [CYBA] + NCF1 + NCF2 + CYBB activates Superoxide.
* EGF activates EGFR.
* EGFR activates GRB2 and PIK3R2 group (PIK3R2, PIK3R3, PIK3R5, PIK3R1, PIK3CA, PIK3CD, PIK3CG, PIK3CB, 100084726 [PIK3R1_2_3]).
* GRB2 activates SOS1/SOS2.
* SOS1/SOS2 activates HRAS/KRAS/NRAS.
* HRAS/KRAS/NRAS activates BRAF/RAF1/ARAF and MAPK13 group (MAPK13, MAPK11, MAPK14, MAPK12).
* BRAF/RAF1/ARAF activates MAP2K1/MAP2K2 by phosphorylation.
* MAP2K1/MAP2K2 activates MAPK1/MAPK3 by phosphorylation.
* MAPK1/MAPK3 activates FOS.
* MAPK13 group activates FOS.
* PIK3R2 group activates RAC1.
* PIK3R2 group activates Phosphatidylinositol-3,4,5-trisphosphate.
* RAC1 activates the complex of 100084242 [CYBA] + NCF1 + NCF2 + CYBB.
* Phosphatidylinositol-3,4,5-trisphosphate inhibits PTEN by dephosphorylation.
* Phosphatidylinositol-3,4,5-trisphosphate activates AKT1/AKT3/AKT2 and PDPK1.
* AKT1/AKT3/AKT2 inhibits FOXO3 and BAD by phosphorylation.
* PDPK1 activates AKT1/AKT3/AKT2 by phosphorylation.
* HGF activates MET.
* MET activates PIK3R2 group and GRB2.
* Benzo[a]pyrene indirectly induces expression of the complex of 100084242 [CYBA] + NCF1 + NCF2 + CYBB.
* Reactive oxygen species inhibits PTEN, PTPN1, PTPRJ group (PTPRJ, ACP1, PTPN11, 100081506 [PTPN11], 100086381 [PTPN11]) and KEAP1.
* Reactive oxygen species activates MAP3K5, CHUK/IKBKB/IKBKG, PLD1/PLD2, MAP3K14 and HIF1A.
* MAP3K5 activates MAP2K4/MAP2K7 and MAPK13 group.
* MAP2K4/MAP2K7 activates MAPK9/MAPK8/MAPK10 by phosphorylation.
* MAPK9/MAPK8/MAPK10 activates FOS.
* PTPN1 inhibits MET by dephosphorylation.
* PTPRJ group inhibits SRC and PTK2.
* SRC activates ABL1/ABL2.
* SRC activates PRKCH group (PRKCH, PRKCQ, PRKCD, 100085789 [PRKCD]) by phosphorylation.
* PRKCH group activates PRKD1/PRKD2/PRKD3 by phosphorylation.
* PRKD1/PRKD2/PRKD3 activates CHUK/IKBKB/IKBKG.
* CHUK/IKBKB/IKBKG phosphorylates NFKBIA.
* ABL1/ABL2 activates PRKD1/PRKD2/PRKD3 by phosphorylation.
* MAP3K14 activates RELA/NFKB1/100081469 [NFKB1].
* PLD1/PLD2 activates PRKD1/PRKD2/PRKD3.
* KEAP1 inhibits NFE2L2.
* NFE2L2 induces expression of NQO1, HMOX2/HMOX1/100091390 [HMOX1] and AKR1A1/100085065 [AKR1C3]/100085983 [AKR1C3].
* The complex of HIF1A + ARNT induces expression of VEGFA.

Genes
* AKR1A1 (100076515): alcohol dehydrogenase [NADP+]-like [K00002; EC 1.1.1.2]
* 100081857: carbonyl reductase [NADPH] 1-like [K00079; EC 1.1.1.184, 1.1.1.189, 1.1.1.197]
* SDHA (100083131): succinate dehydrogenase [ubiquinone] flavoprotein subunit [K00234; EC 1.3.5.1]
* SDHB (100074487): succinate dehydrogenase [ubiquinone] iron-sulfur subunit [K00235; EC 1.3.5.1]
* SDHC (100089418): succinate dehydrogenase cytochrome b560 subunit [K00236]
* SDHD (114815211): succinate dehydrogenase [ubiquinone] cytochrome b small subunit, mitochondrial isoform X1 [K00237]
* NQO1 (100077094): NAD(P)H dehydrogenase [quinone] 1-like [K00355; EC 1.6.5.2]
* 100074926: cytochrome b-c1 complex subunit Rieske [K00411; EC 7.1.1.8]
* CYTB (808703): cytochrome b [K00412]
* 100091556: cytochrome c1 [K00413]
* 107546954: ubiquinol-cytochrome c reductase cytochrome c1 subunit [K00413]
* UQCRC1 (100074417): ubiquinol-cytochrome c reductase core protein I [K00414]
* 100077249: cytochrome b-c1 complex subunit 2 [K00415]
* 114818207: ubiquinol-cytochrome c reductase subunit 6 [K00416]
* 100073821: cytochrome b-c1 complex subunit 7-like [K00417]
* 100080559: cytochrome b-c1 complex subunit 8-like [K00418]
* 100088975: cytochrome b-c1 complex subunit 9-like [K00419]
* UQCR11 (100082774): ubiquinol-cytochrome c reductase, complex III subunit XI [K00420]
* HMOX2 (100078850): heme oxygenase 2-like [K00510; EC 1.14.14.18]
* 100091390: heme oxygenase 1-like [K00510; EC 1.14.14.18]
* HMOX1 (107547784): heme oxygenase 1 [K00510; EC 1.14.14.18]
* MGST3 (100076956): microsomal glutathione S-transferase 3-like [K00799; EC 2.5.1.18]
* 100078653: glutathione S-transferase alpha-4-like [K00799; EC 2.5.1.18]
* GSTO1 (100081645): glutathione S-transferase omega-1-like [K00799; EC 2.5.1.18]
* MGST2 (100081741): microsomal glutathione S-transferase 2-like [K00799; EC 2.5.1.18]
* 100082224: glutathione S-transferase Mu 2-like [K00799; EC 2.5.1.18]
* 100084704: glutathione S-transferase A2-like [K00799; EC 2.5.1.18]
* 100084721: glutathione S-transferase-like [K00799; EC 2.5.1.18]
* 100085213: glutathione S-transferase theta-1-like [K00799; EC 2.5.1.18]
* 100091043: glutathione S-transferase theta-1-like [K00799; EC 2.5.1.18]
* 100092556: glutathione S-transferase 3-like [K00799; EC 2.5.1.18]
* 100681387: glutathione S-transferase Mu 3-like [K00799; EC 2.5.1.18]
* 107547327: LOW QUALITY PROTEIN: glutathione S-transferase theta-2-like [K00799; EC 2.5.1.18]
* MGST1 (114817945): microsomal glutathione S-transferase 1 [K00799; EC 2.5.1.18]
* PIK3CA (100073788): phosphatidylinositol-4 [K00922; EC 2.7.1.153]
* PIK3CD (100074273): phosphatidylinositol 4,5-bisphosphate 3-kinase catalytic subunit delta isoform isoform X1 [K00922; EC 2.7.1.153]
* PIK3CG (100078046): phosphatidylinositol-4 [K00922; EC 2.7.1.153]
* PIK3CB (100086270): phosphatidylinositol-4,5-bisphosphate 3-kinase, catalytic subunit beta [K00922; EC 2.7.1.153]
* PTEN (100074365): phosphatidylinositol-3 [K01110; EC 3.1.3.16, 3.1.3.48, 3.1.3.67]
* PLD1 (100083157): phospholipase D1-like [K01115; EC 3.1.4.4]
* PLD2 (103169305): phospholipase D2 [K01115; EC 3.1.4.4]
* EPHX1 (100081956): epoxide hydrolase 1-like [K01253; EC 3.3.2.9]
* ATP8 (808702): ATP synthase F0 subunit 8 [K02125]
* ATP6 (808705): ATP synthase F0 subunit 6 [K02126]
* ATP5PB (100076804): ATP synthase subunit b [K02127]
* ATP5MC3 (100084526): ATP synthase lipid-binding protein [K02128]
* ATP5MC2 (100090032): ATP synthase F(0) complex subunit C2, mitochondrial [K02128]
* ATP5MC1 (114814979): ATP synthase F(0) complex subunit C1, mitochondrial [K02128]
* 100093064: ATP synthase-coupling factor 6 [K02131]
* ATP5PF (114817674): ATP synthase-coupling factor 6, mitochondrial [K02131]
* ATP5F1A (100075472): ATP synthase subunit alpha [K02132]
* ATP5F1B (100087676): ATP synthase subunit beta, mitochondrial [K02133; EC 7.1.2.2]
* ATP5F1D (100090214): ATP synthase subunit delta [K02134]
* ATP5F1E (100074047): ATP synthase subunit epsilon [K02135]
* ATP5F1C (100680772): ATP synthase subunit gamma [K02136]
* ATP5PO (100083165): ATP synthase subunit O [K02137]
* ATP5PD (100085769): ATP synthase subunit d [K02138]
* BAD (114810030): bcl2-associated agonist of cell death [K02158]
* COX1 (808704): cytochrome c oxidase subunit I [K02256; EC 7.1.1.9]
* COX2 (808709): cytochrome c oxidase subunit II [K02261]
* COX3 (808707): cytochrome c oxidase subunit III [K02262]
* 100076685: cytochrome c oxidase subunit 4 isoform 1 [K02263]
* 114806037: cytochrome c oxidase subunit 4 [K02263]
* 100081055: cytochrome c oxidase subunit 5A [K02264]
* 100091270: cytochrome c oxidase subunit 5B [K02265]
* 100079440: cytochrome c oxidase subunit 6A1 [K02266]
* 114809040: cytochrome c oxidase subunit 6a [K02266]
* 114809154: cytochrome c oxidase subunit 6a [K02266]
* 100089037: uncharacterized LOC100089037 [K02267]
* 100074669: cytochrome c oxidase subunit 6C-like [K02268]
* 100076020: cytochrome c oxidase subunit 7A2 [K02270]
* 100091416: cytochrome c oxidase subunit 7A-related protein [K02270]
* COX7A2L (100091985): cytochrome c oxidase subunit 7A-related protein [K02270]
* 114811991: cytochrome c oxidase subunit 7a [K02270]
* 100073487: cytochrome c oxidase subunit 7B [K02271]
* 100077093: cytochrome c oxidase subunit 7C [K02272]
* 100085791: cytochrome c oxidase subunit 7c [K02272]
* 100081469: nuclear factor NF-kappa-B p105 subunit-like [K02580]
* NFKB1 (100083819): nuclear factor NF-kappa-B p105 subunit-like [K02580]
* PIK3R2 (100080187): phosphoinositide-3-kinase, regulatory subunit 2 (beta) [K02649]
* PIK3R3 (100082075): phosphatidylinositol 3-kinase regulatory subunit gamma-like [K02649]
* PIK3R5 (100084050): phosphoinositide 3-kinase regulatory subunit 5-like [K02649]
* 100084726: phosphatidylinositol 3-kinase regulatory subunit alpha-like [K02649]
* PIK3R1 (103167126): phosphatidylinositol 3-kinase regulatory subunit alpha [K02649]
* HRAS (114809992): GTPase HRas [K02833]
* SOS1 (100078989): son of sevenless homolog 1 (Drosophila) [K03099]
* SOS2 (100084645): son of sevenless homolog 2 (Drosophila) [K03099]
* CAT (100076353): catalase-like [K03781; EC 1.11.1.6]
* ND1 (808708): NADH dehydrogenase subunit 1 [K03878; EC 7.1.1.2]
* ND2 (808700): NADH dehydrogenase subunit 2 [K03879; EC 7.1.1.2]
* ND3 (808710): NADH dehydrogenase subunit 3 [K03880; EC 7.1.1.2]
* ND4 (808699): NADH dehydrogenase subunit 4 [K03881; EC 7.1.1.2]
* ND4L (808698): NADH dehydrogenase subunit 4L [K03882; EC 7.1.1.2]
* ND5 (808701): NADH dehydrogenase subunit 5 [K03883; EC 7.1.1.2]
* ND6 (808706): NADH dehydrogenase subunit 6 [K03884; EC 7.1.1.2]
* NDUFS1 (100085312): NADH-ubiquinone oxidoreductase 75 kDa subunit [K03934; EC 7.1.1.2]
* NDUFS2 (114807989): NADH dehydrogenase [ubiquinone] iron-sulfur protein 2, mitochondrial [K03935; EC 7.1.1.2]
* NDUFS3 (100082649): NADH dehydrogenase [ubiquinone] iron-sulfur protein 3 [K03936; EC 7.1.1.2]
* NDUFS4 (100075551): NADH dehydrogenase [ubiquinone] iron-sulfur protein 4 [K03937]
* NDUFS5 (100076967): NADH dehydrogenase [ubiquinone] iron-sulfur protein 5-like [K03938]
* NDUFS6 (100081627): NADH dehydrogenase [ubiquinone] iron-sulfur protein 6 [K03939]
* NDUFS7 (100076603): NADH dehydrogenase [ubiquinone] iron-sulfur protein 7 [K03940; EC 7.1.1.2]
* NDUFS8 (114809999): NADH dehydrogenase [ubiquinone] iron-sulfur protein 8, mitochondrial [K03941; EC 7.1.1.2]
* NDUFV1 (100092852): NADH dehydrogenase [ubiquinone] flavoprotein 1 [K03942; EC 7.1.1.2]
* NDUFV2 (100076572): NADH dehydrogenase [ubiquinone] flavoprotein 2 [K03943; EC 7.1.1.2]
* NDUFV3 (100080859): NADH dehydrogenase [ubiquinone] flavoprotein 3, mitochondrial isoform X2 [K03944]
* NDUFA1 (100078945): NADH dehydrogenase [ubiquinone] 1 alpha subcomplex subunit 1-like [K03945]
* NDUFA2 (100088525): NADH dehydrogenase [ubiquinone] 1 alpha subcomplex subunit 2-like [K03946]
* NDUFA3 (103169972): NADH dehydrogenase [ubiquinone] 1 alpha subcomplex subunit 3 [K03947]
* 100088920: NADH dehydrogenase [ubiquinone] 1 alpha subcomplex subunit 4-like 2-like [K03948]
* COXFA4 (100089801): NADH dehydrogenase [ubiquinone] 1 alpha subcomplex subunit 4-like [K03948]
* COXFA4L2 (114814719): NADH dehydrogenase [ubiquinone] 1 alpha subcomplex subunit 4-like 2 [K03948]
* NDUFA5 (100076349): NADH dehydrogenase [ubiquinone] 1 alpha subcomplex subunit 5-like [K03949]
* NDUFA6 (100086818): NADH dehydrogenase [ubiquinone] 1 alpha subcomplex subunit 6-like [K03950]
* NDUFA7 (103171189): NADH dehydrogenase [ubiquinone] 1 alpha subcomplex subunit 7 [K03951]
* NDUFA8 (100081651): NADH dehydrogenase [ubiquinone] 1 alpha subcomplex subunit 8-like [K03952]
* NDUFA9 (100085363): NADH dehydrogenase [ubiquinone] 1 alpha subcomplex subunit 9 [K03953]
* NDUFA10 (100080496): NADH dehydrogenase [ubiquinone] 1 alpha subcomplex subunit 10 [K03954]
* NDUFAB1 (100073665): acyl carrier protein [K03955]
* NDUFA11 (100082311): NADH dehydrogenase [ubiquinone] 1 alpha subcomplex subunit 11-like [K03956]
* NDUFB1 (103167180): NADH dehydrogenase [ubiquinone] 1 beta subcomplex subunit 1 [K03957]
* NDUFB2 (100086429): NADH dehydrogenase [ubiquinone] 1 beta subcomplex subunit 2 [K03958]
* NDUFB3 (100089265): NADH dehydrogenase [ubiquinone] 1 beta subcomplex subunit 3-like [K03959]
* NDUFB4 (100089450): NADH dehydrogenase [ubiquinone] 1 beta subcomplex subunit 4-like [K03960]
* NDUFB5 (100083885): NADH dehydrogenase [ubiquinone] 1 beta subcomplex subunit 5 [K03961]
* NDUFB6 (100680990): NADH dehydrogenase [ubiquinone] 1 beta subcomplex subunit 6-like [K03962]
* NDUFB7 (114813135): NADH dehydrogenase [ubiquinone] 1 beta subcomplex subunit 7 [K03963]
* NDUFB8 (100084515): NADH dehydrogenase [ubiquinone] 1 beta subcomplex subunit 8 [K03964]
* NDUFB9 (100080588): NADH dehydrogenase [ubiquinone] 1 beta subcomplex subunit 9-like [K03965]
* NDUFB10 (100081152): NADH dehydrogenase [ubiquinone] 1 beta subcomplex subunit 10-like [K03966]
* NDUFC1 (100092030): NADH dehydrogenase [ubiquinone] 1 subunit C1 [K03967]
* 114805804: NADH dehydrogenase (ubiquinone) 1 subunit C2 [K03968]
* 100085065: aldo-keto reductase family 1 member C1-like isoform X2 [K04119; EC 1.1.1.51, 1.1.1.188, 1.1.1.213, 1.1.1.357]
* 100085983: aldo-keto reductase family 1 member C3-like isoform X3 [K04119; EC 1.1.1.51, 1.1.1.188, 1.1.1.213, 1.1.1.357]
* EGF (100074960): pro-epidermal growth factor isoform X1 [K04357]
* EGFR (100075894): epidermal growth factor receptor [K04361; EC 2.7.10.1]
* GRB2 (100075806): growth factor receptor-bound protein 2-B-like [K04364]
* BRAF (100086380): serine/threonine-protein kinase B-raf-like [K04365; EC 2.7.11.1]
* RAF1 (100089456): RAF proto-oncogene serine/threonine-protein kinase-like [K04366; EC 2.7.11.1]
* MAP2K1 (100080362): dual specificity mitogen-activated protein kinase kinase 1-like [K04368; EC 2.7.12.2]
* MAP2K2 (100087942): dual specificity mitogen-activated protein kinase kinase 2-like [K04369; EC 2.7.12.2]
* MAPK1 (100085480): mitogen-activated protein kinase 1-like [K04371; EC 2.7.11.24]
* MAPK3 (100086487): mitogen-activated protein kinase 3 [K04371; EC 2.7.11.24]
* FOS (100075021): proto-oncogene c-Fos-like [K04379]
* RAC1 (100076220): ras-related C3 botulinum toxin substrate 1-like [K04392]
* MAP3K5 (100081079): mitogen-activated protein kinase kinase kinase 5 [K04426; EC 2.7.11.25]
* MAP2K4 (100091407): dual specificity mitogen-activated protein kinase kinase 4-like [K04430; EC 2.7.12.2]
* MAP2K7 (100089737): dual specificity mitogen-activated protein kinase kinase 7 isoform X3 [K04431; EC 2.7.12.2]
* MAPK9 (100073424): mitogen-activated protein kinase 9 [K04440; EC 2.7.11.24]
* MAPK8 (100076033): mitogen-activated protein kinase 8 [K04440; EC 2.7.11.24]
* MAPK10 (100082590): uncharacterized LOC100082590 [K04440; EC 2.7.11.24]
* MAPK13 (100078507): mitogen-activated protein kinase 13-like [K04441; EC 2.7.11.24]
* MAPK11 (100091330): mitogen-activated protein kinase 11-like [K04441; EC 2.7.11.24]
* MAPK14 (100092264): mitogen-activated protein kinase 14 isoform X1 [K04441; EC 2.7.11.24]
* MAPK12 (100093026): mitogen-activated protein kinase 12-like [K04441; EC 2.7.11.24]
* AKT1 (100081473): RAC-alpha serine/threonine-protein kinase-like [K04456; EC 2.7.11.1]
* AKT3 (100083320): RAC-gamma serine/threonine-protein kinase-like [K04456; EC 2.7.11.1]
* AKT2 (100090267): RAC-beta serine/threonine-protein kinase isoform X2 [K04456; EC 2.7.11.1]
* MAP3K14 (100085554): mitogen-activated protein kinase kinase kinase 14-like [K04466; EC 2.7.11.25]
* CHUK (100082351): conserved helix-loop-helix ubiquitous kinase [K04467; EC 2.7.11.10]
* SOD2 (100090175): superoxide dismutase [Mn] [K04564; EC 1.15.1.1]
* SOD1 (114817987): superoxide dismutase [Cu-Zn] [K04565; EC 1.15.1.1]
* NFKBIA (100090081): NF-kappa-B inhibitor alpha-like [K04734]
* RELA (100074633): transcription factor p65-like [K04735]
* MET (100079345): met proto-oncogene (hepatocyte growth factor receptor) [K05099; EC 2.7.10.1]
* VEGFA (100077009): vascular endothelial growth factor A-like [K05448]
* HGF (100074892): hepatocyte growth factor-like [K05460]
* NFE2L2 (100084872): nuclear factor erythroid 2-related factor 2-like [K05638]
* PTPN1 (100077166): tyrosine-protein phosphatase non-receptor type 1-like [K05696; EC 3.1.3.48]
* PTPRJ (100082831): protein tyrosine phosphatase, receptor type, J [K05698; EC 3.1.3.48]
* SRC (107547224): proto-oncogene tyrosine-protein kinase Src isoform X1 [K05704; EC 2.7.10.2]
* PTK2 (100076789): PTK2 protein tyrosine kinase 2 [K05725; EC 2.7.10.2]
* VDAC1 (100079428): voltage-dependent anion-selective channel protein 1-like [K05862]
* SLC25A5 (100080434): ADP/ATP translocase 2-like [K05863]
* SLC25A4 (100087351): ADP/ATP translocase 1 [K05863]
* SLC25A31 (114812883): ADP/ATP translocase 4 [K05863]
* PRKCH (100079662): protein kinase C eta type-like [K06068; EC 2.7.11.13]
* PRKCQ (100085025): protein kinase C, theta [K06068; EC 2.7.11.13]
* 100085789: uncharacterized LOC100085789 [K06068; EC 2.7.11.13]
* PRKCD (100088214): protein kinase C delta type isoform X3 [K06068; EC 2.7.11.13]
* PRKD1 (100082317): serine/threonine-protein kinase D1 isoform X3 [K06070; EC 2.7.11.13]
* PRKD2 (100086293): serine/threonine-protein kinase D2 [K06070; EC 2.7.11.13]
* PRKD3 (100681475): serine/threonine-protein kinase D3 [K06070; EC 2.7.11.13]
* PDPK1 (100089083): 3-phosphoinositide-dependent protein kinase 1-like [K06276; EC 2.7.11.1]
* ABL1 (100075676): c-abl oncogene 1, non-receptor tyrosine kinase [K06619; EC 2.7.10.2]
* IKBKB (100078925): inhibitor of kappa light polypeptide gene enhancer in B-cells, kinase beta [K07209; EC 2.7.11.10]
* IKBKG (100073613): NF-kappa-B essential modulator-like [K07210]
* 100081506: tyrosine-protein phosphatase non-receptor type 11-like [K07293; EC 3.1.3.48]
* 100086381: tyrosine-protein phosphatase non-receptor type 11-like [K07293; EC 3.1.3.48]
* PTPN11 (100089978): tyrosine-protein phosphatase non-receptor type 11-like [K07293; EC 3.1.3.48]
* CYP1A1 (100080942): cytochrome 1A1 [K07408; EC 1.14.14.1]
* CYP1B1 (100079784): cytochrome P450 1B1 [K07410; EC 1.14.14.1]
* 100092254: cytochrome P450 family 2 subfamily E1 [K07415; EC 1.14.14.-]
* AS3MT (100080992): arsenite methyltransferase isoform X1 [K07755; EC 2.1.1.137]
* KRAS (100085430): GTPase KRas-like [K07827]
* NRAS (100074671): GTPase NRas [K07828]
* CYBB (100082988): cytochrome b-245 heavy chain-like [K08008]
* 100084242: cytochrome b-245 light chain-like [K08009]
* NCF2 (100085817): neutrophil cytosol factor 2-like [K08010]
* NCF1 (100088825): neutrophil cytosol factor 1-like [K08011]
* HIF1A (100080039): hypoxia-inducible factor 1-alpha-like [K08268]
* EPHX2 (100093187): epoxide hydrolase 2-like [K08726; EC 3.3.2.10, 3.1.3.76]
* ARAF (100084423): serine/threonine-protein kinase A-Raf-like [K08845; EC 2.7.11.1]
* ABL2 (100081824): v-abl Abelson murine leukemia viral oncogene homolog 2 [K08887; EC 2.7.10.2]
* 100083243: aryl hydrocarbon receptor [K09093]
* AHR (100084126): aryl hydrocarbon receptor [K09093]
* ARNT (100088277): aryl hydrocarbon receptor nuclear translocator-like [K09097]
* FOXO3 (100080284): forkhead box O3 [K09408]
* PPIF (100073904): peptidyl-prolyl cis-trans isomerase F [K09565; EC 5.2.1.8]
* KEAP1 (100089243): kelch-like ECH-associated protein 1-like [K10456]
* NDUFB11 (114812795): NADH dehydrogenase [ubiquinone] 1 beta subcomplex subunit 11, mitochondrial [K11351]
* NDUFA12 (100073802): NADH dehydrogenase [ubiquinone] 1 alpha subcomplex subunit 12-like [K11352]
* 100681932: NADH dehydrogenase [ubiquinone] 1 alpha subcomplex subunit 13-like [K11353]
* NDUFA13 (100682250): NADH dehydrogenase [ubiquinone] 1 alpha subcomplex subunit 13 [K11353]
* LPO (100077842): lactoperoxidase [K12550; EC 1.11.1.7]
* ACP1 (100080893): low molecular weight phosphotyrosine protein phosphatase-like [K14394; EC 3.1.3.2, 3.1.3.48]
* SLC26A1 (103171395): solute carrier family 26 (sulfate anion transporter), member 1 [K14700]
* SLC26A2 (100075512): solute carrier family 26 (sulfate anion transporter), member 2 [K14701]
* SLC26A6 (107547879): solute carrier family 26 (sulfate anion transporter), member 6 [K14704]
* SLC26A9 (100075194): solute carrier family 26, member 9 [K14706]
* VDAC2 (100075011): voltage-dependent anion-selective channel protein 2-like [K15040]
* VDAC3 (100076584): voltage-dependent anion-selective channel protein 3-like [K15041]
* NOX4 (100081482): NADPH oxidase 4 isoform X1 [K21423; EC 1.6.3.-]
* EPHX3 (100093585): epoxide hydrolase 3 [K22368; EC 3.3.2.10]
* EPHX4 (100092036): epoxide hydrolase 4 isoform X2 [K22369; EC 3.3.-.-]

This pathway is Chemical carcinogenesis - reactive oxygen species - Ornithorhynchus anatinus (platypus).
KEGG pathway oaa05208
Class: Human Diseases > Cancer: overview

It is well established that cancer is a multi-step process which involves initiation, promotion and progression. Chemical carcinogens can alter any of these processes to induce their carcinogenic effects. In the majority of instances, chemical carcinogens, directly or after xenobiotic metabolism, induce DNA damage and act in a 'genotoxic' manner. There is, however, a group of carcinogens that induce cancer via nongenotoxic mechanisms. The biochemical modes of action for nongenotoxic carcinogens are diverse, one example of which is induction of oxidative stress. Trace metals and organic xenobiotics are typical classes of environmental pollutants with prooxidant effects. Trace metals generate reactive oxygen species (ROS) depending on their ability to lose electrons and catalyze Haber Weiss and Fenton reactions. ROS are also generated due to induction of various cytochrome P450 isoenzymes during detoxification of chemical carcinogens. Increased ROS generation often has been linked to DNA damage that can lead to mutations and may, therefore, play an important role in the initiation and progression of multistage carcinogenesis. Besides causing DNA damage, ROS further induce multiple intracellular signaling pathways, notably NF-kappa B, JNK/SAPK/p38, as well as Erk/MAPK. These signaling routes can lead to transcriptional induction of target genes that could promote proliferation or confer apoptosis resistance to exposed cells.
